# Arginine biosynthesis - Methylocaldum gracile subsp. desertum
KEGG pathway mgrd00220
Organism: Methylocaldum gracile subsp. desertum (Prokaryotes > Bacteria > other Gammaproteobacteria > Methylocaldum)
Genes are placed on KEGG's reference pathway by orthology. The organism may not use every step.
Only part of this genome's gene assignments is listed here.
Class: Metabolism > Amino acid metabolism

## Ornithine-ammonia cycle (module M00978, partly present)
1) Ammonia => L-Glutamine. ATP + L-Glutamate + Ammonia <=> ADP + Orthophosphate + L-Glutamine (R00253, EC 6.3.1.2). Catalysed by glutamine synthetase: glnA (ACR2R6_21660).
2) L-Glutamine => Carbamoyl phosphate. 2 ATP + L-Glutamine + HCO3- + H2O <=> 2 ADP + Orthophosphate + L-Glutamate + Carbamoyl phosphate (R00575, EC 6.3.5.5). Catalysed by carbamoyl-phosphate synthase large subunit: carB (ACR2R6_09130).
3) Carbamoyl phosphate => L-Citrulline. Carbamoyl phosphate + L-Ornithine <=> Orthophosphate + L-Citrulline (R01398, EC 2.1.3.3). Catalysed by ornithine carbamoyltransferase: argF (ACR2R6_15665).
4) L-Citrulline => N-(L-Arginino)succinate. ATP + L-Citrulline + L-Aspartate <=> AMP + Diphosphate + N-(L-Arginino)succinate (R01954, EC 6.3.4.5). Catalysed by argininosuccinate synthase: ACR2R6_22080.
5) N-(L-Arginino)succinate => L-Arginine. Reaction R01086.
6) L-Arginine => CO2 + Ammonia. Reaction R13308.

## Further reactions
N-Acetyl-L-glutamate => N-Acetyl-L-glutamate 5-phosphate. ATP + N-Acetyl-L-glutamate <=> ADP + N-Acetyl-L-glutamate 5-phosphate (R02649, EC 2.7.2.8). Catalysed by acetylglutamate kinase: argB (ACR2R6_20330).
L-Glutamine => Ammonia. L-Glutamine + H2O <=> L-Glutamate + Ammonia (R00256, EC 6.3.5.5). Catalysed by carbamoyl-phosphate synthase large subunit: carB.
Urea => Ammonia + HCO3-. Urea + 2 H2O <=> HCO3- + 2 Ammonia (R13420, EC 3.5.1.5). Catalysed by urease subunit alpha: ureC (ACR2R6_23105); urease subunit gamma: ureA (ACR2R6_23095).
